A KEGG organism pathway
Organism: Halyomorpha halys (brown marmorated stink bug) (Eukaryotes > Animals > Insects > other Insecta)
Derived from the reference map by orthology, which does not show that the pathway is active here.

Reactions
- O-1-Alk-1-enyl-2-acyl-sn-glycero-3-phosphoethanolamine => 1-(1-Alkenyl)-sn-glycero-3-phosphoethanolamine. O-1-Alk-1-enyl-2-acyl-sn-glycero-3-phosphoethanolamine + H2O <=> 1-(1-Alkenyl)-sn-glycero-3-phosphoethanolamine + Carboxylate (R07379, EC 3.1.1.4). Catalysed by secretory phospholipase A2: GIIIspla2 (106678171), GXIVsPLA2 (106678746), 106685744; calcium-independent phospholipase A2: iPLA2-VIA (106686156).
- 1-(1-Alkenyl)-sn-glycero-3-phosphoethanolamine => 1-(1-Alkenyl)-sn-glycero-3-phosphate. 1-(1-Alkenyl)-sn-glycero-3-phosphoethanolamine + H2O <=> 1-(1-Alkenyl)-sn-glycero-3-phosphate + Ethanolamine (R07388, EC 3.1.4.39). Catalysed by lysophospholipase D: 106678134.
- O-1-Alk-1-enyl-2-acyl-sn-glycero-3-phosphoethanolamine <=> 1-Alkenyl-2-acylglycerol. O-1-Alk-1-enyl-2-acyl-sn-glycero-3-phosphoethanolamine + CMP <=> 1-Alkenyl-2-acylglycerol + CDP-ethanolamine (R07384, EC 2.7.8.1). Catalysed by ethanolaminephosphotransferase: 106677171, bbc (106686878).
- O-1-Alk-1-enyl-2-acyl-sn-glycero-3-phosphoethanolamine => 2-Acyl-1-(1-alkenyl)-sn-glycero-3-phosphate. O-1-Alk-1-enyl-2-acyl-sn-glycero-3-phosphoethanolamine + H2O <=> 2-Acyl-1-(1-alkenyl)-sn-glycero-3-phosphate + Ethanolamine (R07385, EC 3.1.4.4). Catalysed by phospholipase D1/2: Pld (106680862).
- 2-Acetyl-1-alkyl-sn-glycero-3-phosphocholine => 1-Organyl-2-lyso-sn-glycero-3-phosphocholine. 2-Acetyl-1-alkyl-sn-glycero-3-phosphocholine + H2O <=> 1-Organyl-2-lyso-sn-glycero-3-phosphocholine + Acetate (R04452, EC 3.1.1.47). Catalysed by platelet-activating factor acetylhydrolase: 106684930; platelet-activating factor acetylhydrolase IB subunit alpha: Lis-1 (106691491); platelet-activating factor acetylhydrolase IB subunit beta/gamma: Paf-AHalpha (106689774).
- 1-Organyl-2-lyso-sn-glycero-3-phosphocholine => 2-Acetyl-1-alkyl-sn-glycero-3-phosphocholine. Acetyl-CoA + 1-Organyl-2-lyso-sn-glycero-3-phosphocholine <=> CoA + 2-Acetyl-1-alkyl-sn-glycero-3-phosphocholine (R03437, EC 2.3.1.67). Catalysed by lysophosphatidylcholine acyltransferase / lyso-PAF acetyltransferase: LPCAT (106685870).
- 1-Organyl-2-lyso-sn-glycero-3-phosphocholine => 1-Radyl-2-acyl-sn-glycero-3-phosphocholine. Acyl-CoA + 1-Organyl-2-lyso-sn-glycero-3-phosphocholine <=> CoA + 1-Radyl-2-acyl-sn-glycero-3-phosphocholine (R03438, EC 2.3.1.23). Catalysed by lysophosphatidylcholine acyltransferase / lyso-PAF acetyltransferase: LPCAT.
- 1-Radyl-2-acyl-sn-glycero-3-phosphocholine => 1-Organyl-2-lyso-sn-glycero-3-phosphocholine. 1-Radyl-2-acyl-sn-glycero-3-phosphocholine + H2O <=> 1-Organyl-2-lyso-sn-glycero-3-phosphocholine + Carboxylate (R07387, EC 3.1.1.4). Catalysed by secretory phospholipase A2: GIIIspla2, GXIVsPLA2, 106685744; calcium-independent phospholipase A2: iPLA2-VIA.
- 2-Acyl-1-alkyl-sn-glycero-3-phosphate => 1-Alkyl-2-acylglycerol. 2-Acyl-1-alkyl-sn-glycero-3-phosphate + H2O <=> 1-Alkyl-2-acylglycerol + Orthophosphate (R04162, EC 3.1.3.4). Catalysed by phospholipid phosphatase: 106688541.
- 1-Alkyl-2-acylglycerol => 1-Alkyl-2-acylglycerophosphoethanolamine. CDP-ethanolamine + 1-Alkyl-2-acylglycerol <=> CMP + 1-Alkyl-2-acylglycerophosphoethanolamine (R06364, EC 2.7.8.1). Catalysed by ethanolaminephosphotransferase: 106677171, bbc.
- 1-Alkyl-2-acylglycerophosphoethanolamine => O-1-Alk-1-enyl-2-acyl-sn-glycero-3-phosphoethanolamine. 1-Alkyl-2-acylglycerophosphoethanolamine + 2 Ferrocytochrome b5 + Oxygen + 2 H+ <=> O-1-Alk-1-enyl-2-acyl-sn-glycero-3-phosphoethanolamine + 2 Ferricytochrome b5 + 2 H2O (R04571, EC 1.14.19.77). Catalysed by plasmanylethanolamine desaturase: Kua (106682068).
- Galactosyl-1-alkyl-2-acylglycerol => Seminolipid. 3'-Phosphoadenylyl sulfate + Galactosyl-1-alkyl-2-acylglycerol <=> Adenosine 3',5'-bisphosphate + Seminolipid (R10805, EC 2.8.2.11). Catalysed by galactosylceramide sulfotransferase: 106692092.
- Acylglycerone phosphate => O-Alkylglycerone phosphate. Acylglycerone phosphate + Long-chain alcohol <=> O-Alkylglycerone phosphate + Long-chain acid anion (R04311, EC 2.5.1.26). Catalysed by alkyldihydroxyacetonephosphate synthase: Agps (106683529).

This pathway is Ether lipid metabolism - Halyomorpha halys (brown marmorated stink bug).
KEGG pathway hhal00565
Class: Metabolism > Lipid metabolism
